A KEGG organism pathway
Organism: Solidesulfovibrio sp. DCME (Prokaryotes > Bacteria > Thermodesulfobacteriota > Solidesulfovibrio)
The steps and any description are KEGG's general ones. This genome's genes are matched to them by orthology.
Only part of this genome's gene assignments is listed here.

Genes
  cydB (ACP59X_04295): cytochrome bd ubiquinol oxidase subunit II [K00426; EC 7.1.1.7]
  cydB (ACP59X_08950): cytochrome bd ubiquinol oxidase subunit II [K00426; EC 7.1.1.7]
  ACP59X_11440: CheR family methyltransferase [K00575; EC 2.1.1.80]
  flgM (ACP59X_15805): negative regulator of flagellin synthesis FlgM [K02398]
  ACP59X_14630: motility protein A [K02556]
  ACP59X_09575: sigma 54-interacting transcriptional regulator [K02584]
  ACP59X_19465: Flp family type IVb pilin [K02651]
  rpoN (ACP59X_12815): RNA polymerase sigma-54 factor [K03092]
  csrA (ACP59X_15815): carbon storage regulator [K03563]
  ACP59X_04065: acid phosphatase [K09474; EC 3.1.3.2]

This pathway is Two-component system - Solidesulfovibrio sp. DCME.
KEGG pathway soli02020
Class: Environmental Information Processing > Signal transduction
